Triacylglycerol biosynthesis in Lichtheimia corymbifera JMRC:FSU:9682

Class: Glycerolipid metabolism. Proteins placed by automatic annotation (unreviewed entries).

Member: diacylglycerol O-acyltransferase (EC 2.3.1.20). Genes: LCOR_02289.1 (A0A068RKT0), LCOR_05712.1 (A0A068RWT2), LCOR_05620.1 (A0A068RXA2), LCOR_11183.1 (A0A068SDP4)
  an acyl-CoA + a 1,2-diacyl-sn-glycerol = a triacyl-sn-glycerol + CoA [RHEA:10868]
